Fatty acid elongation in Cryptococcus neoformans var. neoformans serotype D (strain B-3501A)
Subsystem of Path2Models BMID000000141997, a genome-scale metabolic model of Cryptococcus neoformans var. neoformans serotype D (strain B-3501A). It holds 30 reactions and 16 genes.
The model assigns no subsystems; reactions are grouped by the KEGG pathway of their KEGG reaction, so a group may be only a fragment of its pathway. Arrows are two-way because the pipeline did not curate directions.

1. (S)-3-Hydroxyhexadecanoyl-CoA hydro-lyase (MNXR1871_i), EC 4.2.1.17, 4.2.1.74
   H2O + (E)-hexadec-2-enoyl-CoA ⇌ (S)-3-hydroxypalmitoyl-CoA  (intracellular)
   Genes: CNBH0240

2. (S)-3-Hydroxyhexadecanoyl-CoA:NAD+ oxidoreductase (MNXR2906_i), EC 1.1.1.211, 1.1.1.35
   H(+) + NADH(2-) + 3-oxopalmitoyl-CoA(4-) ⇌ NAD(+) + (S)-3-hydroxypalmitoyl-CoA  (intracellular)
   Genes: CNBC3610 or CNBH2290 or CNBL0440

3. (S)-hydroxydecanoyl-CoA:NAD+ oxidoreductase (MNXR2903_i), EC 1.1.1.211, 1.1.1.35
   H(+) + NADH(2-) + 3-oxodecanoyl-CoA ⇌ (S)-3-hydroxydecanoyl-CoA + NAD(+)  (intracellular)
   Genes: CNBC3610 or CNBH2290 or CNBL0440

4. (S)-Hydroxydecanoyl-CoA hydro-lyase (MNXR1868_i), EC 4.2.1.17, 4.2.1.74
   H2O + trans-dec-2-enoyl-CoA ⇌ (S)-3-hydroxydecanoyl-CoA  (intracellular)
   Genes: CNBH0240

5. (S)-hydroxyoctanoyl-CoA:NAD+ oxidoreductase (MNXR2902_i), EC 1.1.1.211, 1.1.1.35
   H(+) + NADH(2-) + 3-oxooctanoyl-CoA ⇌ (S)-3-hydroxyoctanoyl-CoA + NAD(+)  (intracellular)
   Genes: CNBC3610 or CNBH2290 or CNBL0440

6. (S)-Hydroxyoctanoyl-CoA hydro-lyase (MNXR1867_i), EC 4.2.1.17, 4.2.1.74
   H2O + trans-oct-2-enoyl-CoA ⇌ (S)-3-hydroxyoctanoyl-CoA  (intracellular)
   Genes: CNBH0240

7. (S)-hydroxyhexanoyl-CoA:NAD+ oxidoreductase (MNXR2901_i), EC 1.1.1.211, 1.1.1.35
   H(+) + NADH(2-) + 3-oxohexanoyl-CoA ⇌ (S)-3-hydroxyhexanoyl-CoA + NAD(+)  (intracellular)
   Genes: CNBC3610 or CNBH2290 or CNBL0440

8. (S)-Hydroxyhexanoyl-CoA hydro-lyase (MNXR1866_i), EC 4.2.1.-, 4.2.1.17, 4.2.1.74
   H2O + trans-hex-2-enoyl-CoA ⇌ (S)-3-hydroxyhexanoyl-CoA  (intracellular)
   Genes: CNBH0240

9. (3S)-3-Hydroxyacyl-CoA:NAD+ oxidoreductase (MNXR48207_i), EC 1.1.1.211, 1.1.1.35
   H(+) + NADH(2-) + 3-oxo-fatty acyl-CoA ⇌ NAD(+) + (S)-3-hydroxyacyl-CoA  (intracellular)
   Genes: CNBC3610 or CNBH2290 or CNBL0440

10. (3S)-3-Hydroxyacyl-CoA hydro-lyase (MNXR48515_i), EC 4.2.1.134, 4.2.1.17, 4.2.1.74
   H2O + trans-2,3-didehydroacyl-CoA ⇌ (S)-3-hydroxyacyl-CoA  (intracellular)
   Genes: CNBE0670 or CNBH0240

11. (S)-3-hydroxydodecanoyl-CoA:NAD+ oxidoreductase (MNXR2904_i), EC 1.1.1.211, 1.1.1.35
   H(+) + NADH(2-) + 3-oxolauroyl-CoA ⇌ (S)-3-hydroxylauroyl-CoA + NAD(+)  (intracellular)
   Genes: CNBC3610 or CNBH2290 or CNBL0440

12. (S)-3-Hydroxydodecanoyl-CoA hydro-lyase (MNXR1869_i), EC 4.2.1.17, 4.2.1.74
   H2O + trans-dodec-2-enoyl-CoA(4-) ⇌ (S)-3-hydroxylauroyl-CoA  (intracellular)
   Genes: CNBH0240

13. (S)-3-Hydroxytetradecanoyl-CoA:NAD+ oxidoreductase (MNXR2905_i), EC 1.1.1.211, 1.1.1.35
   H(+) + NADH(2-) + 3-oxotetradecanoyl-CoA ⇌ (S)-3-hydroxytetradecanoyl-CoA + NAD(+)  (intracellular)
   Genes: CNBC3610 or CNBH2290 or CNBL0440

14. (S)-3-Hydroxytetradecanoyl-CoA hydro-lyase (MNXR1870_i), EC 4.2.1.17, 4.2.1.74
   H2O + trans-tetradec-2-enoyl-CoA ⇌ (S)-3-hydroxytetradecanoyl-CoA  (intracellular)
   Genes: CNBH0240

15. myristoyl-CoA:acetylCoA C-myristoyltransferase (MNXR348_i), EC 2.3.1.155, 2.3.1.16, 2.3.1.9
   CoA + 3-oxopalmitoyl-CoA(4-) ⇌ acetyl-CoA(4-) + myristoyl-CoA(4-)  (intracellular)
   Genes: CNBA4880 or CNBA4520

16. Lauroyl-CoA:acetyl-CoA C-acyltransferase (MNXR347_i), EC 2.3.1.155, 2.3.1.16, 2.3.1.9
   CoA + 3-oxotetradecanoyl-CoA ⇌ acetyl-CoA(4-) + lauroyl-CoA(4-)  (intracellular)
   Genes: CNBA4880 or CNBA4520

17. Decanoyl-CoA:acetyl-CoA C-acyltransferase (MNXR346_i), EC 2.3.1.155, 2.3.1.16, 2.3.1.9
   CoA + 3-oxolauroyl-CoA ⇌ acetyl-CoA(4-) + decanoyl-CoA  (intracellular)
   Genes: CNBA4880 or CNBA4520

18. Octanoyl-CoA:acetyl-CoA C-acyltransferase (MNXR345_i), EC 2.3.1.155, 2.3.1.16, 2.3.1.9
   CoA + 3-oxodecanoyl-CoA ⇌ acetyl-CoA(4-) + octanoyl-CoA(4-)  (intracellular)
   Genes: CNBA4880 or CNBA4520

19. Hexanoyl-CoA:acetyl-CoA C-acyltransferase (MNXR344_i), EC 2.3.1.155, 2.3.1.16, 2.3.1.9
   CoA + 3-oxooctanoyl-CoA ⇌ acetyl-CoA(4-) + hexanoyl-CoA  (intracellular)
   Genes: CNBA4880 or CNBA4520

20. butanoyl-CoA:acetyl-CoA C-butanoyltransferase (MNXR343_i), EC 2.3.1.155, 2.3.1.16, 2.3.1.9
   CoA + 3-oxohexanoyl-CoA ⇌ acetyl-CoA(4-) + butanoyl-CoA  (intracellular)
   Genes: CNBA4880 or CNBC1890 or CNBA4520

21. Acyl-CoA:acetyl-CoA C-acyltransferase (MNXR55665_i), EC 2.3.1.16
   CoA + 3-oxo-fatty acyl-CoA ⇌ acetyl-CoA(4-) + acyl-CoA  (intracellular)
   Genes: CNBA4880

22. acyl-CoA:NADP+ 2-oxidoreductase (MNXR47439_i), EC 1.3.1.37, 1.3.1.38, 1.3.1.8, 1.3.1.93
   H(+) + trans-2,3-didehydroacyl-CoA + NADPH ⇌ acyl-CoA + NADP(+)  (intracellular)
   Genes: CNBE1760

23. (3R)-3-Hydroxyacyl-CoA:NADP+ oxidoreductase (MNXR48463_i), EC 1.1.1.330, 1.1.1.36
   H(+) + NADPH + 3-oxo-fatty acyl-CoA ⇌ NADP(+) + (R)-3-hydroxyacyl-CoA  (intracellular)
   Genes: CNBH0660

24. hexadecanoyl-CoA:NADP+ trans-2-oxidoreductase (MNXR14765_i), EC 1.3.1.38, 1.3.1.8
   H(+) + (E)-hexadec-2-enoyl-CoA + NADPH ⇌ NADP(+) + palmitoyl-CoA  (intracellular)
   Genes: CNBG4450 or CNBJ2270 or CNBK2940

25. trans-Tetradec-2-enoyl-CoA reductase (MNXR15513_i), EC 1.3.1.38, 1.3.1.8
   H(+) + NADPH + trans-tetradec-2-enoyl-CoA ⇌ myristoyl-CoA(4-) + NADP(+)  (intracellular)
   Genes: CNBG4450 or CNBJ2270 or CNBK2940

26. trans-Dodec-2-enoyl-CoA reductase (MNXR15466_i), EC 1.3.1.38, 1.3.1.8
   H(+) + NADPH + trans-dodec-2-enoyl-CoA(4-) ⇌ lauroyl-CoA(4-) + NADP(+)  (intracellular)
   Genes: CNBG4450 or CNBJ2270 or CNBK2940

27. trans-Dec-2-enoyl-CoA reductase (MNXR15771_i), EC 1.3.1.38, 1.3.1.8
   H(+) + trans-dec-2-enoyl-CoA + NADPH ⇌ decanoyl-CoA + NADP(+)  (intracellular)
   Genes: CNBG4450 or CNBJ2270 or CNBK2940

28. trans-Oct-2-enoyl-CoA reductase (MNXR11079_i), EC 1.3.1.38, 1.3.1.8
   H(+) + NADPH + trans-oct-2-enoyl-CoA ⇌ octanoyl-CoA(4-) + NADP(+)  (intracellular)
   Genes: CNBG4450 or CNBJ2270 or CNBK2940

29. trans-Hex-2-enoyl-CoA reductase (MNXR11078_i), EC 1.3.1.38, 1.3.1.8
   H(+) + NADPH + trans-hex-2-enoyl-CoA ⇌ NADP(+) + hexanoyl-CoA  (intracellular)
   Genes: CNBG4450 or CNBJ2270 or CNBK2940

30. Palmitoyl-CoA hydrolase (MNXR1988_i), EC 3.1.2.2, 3.1.2.22
   H2O + palmitoyl-CoA ⇌ H(+) + palmitate + CoA  (intracellular)
   Genes: CNBA0860 or CNBC6580 or CNBH0690